Organism: Brassica oleracea
Source: MapMan bin assignment (PLAZA 5.0)

Genes assigned to this bin (3):
- BolC9t57877H
- BolC2t07456H
- BolC3t13886H

MapMan bin: Photosynthesis > calvin cycle > NADPH-dependent malate dehydrogenase
Identifier: 1.2.12
Parent bin: Photosynthesis > calvin cycle
